Organism: Grantiella picta. Proteins placed by automatic annotation (unreviewed entries).

Sub-pathway: selenocysteinyl-tRNA(Sec) from L-seryl-tRNA(Sec) (archaeal/eukaryal route)
Step 2 of 2: O-phospho-L-seryl-tRNA(Sec):L-selenocysteinyl-tRNA synthase (EC 2.9.1.2). Genes: Sepsecs (GRAPIC_R05620, A0A7K6EK99)
  O-phospho-L-seryl-tRNA(Sec) + selenophosphate + H2O = L-selenocysteinyl-tRNA(Sec) + 2 phosphate [RHEA:25041]

Pathway: selenocysteinyl-tRNA(Sec) biosynthesis (aminoacyl-trna biosynthesis) in Grantiella picta.
